A KEGG organism pathway
Organism: Rhizobium favelukesii (Prokaryotes > Bacteria > Alphaproteobacteria > Rhizobium)
The steps and any description are KEGG's general ones. This genome's genes are matched to them by orthology.

Reactions:
  1-Acyl-sn-glycerol 3-phosphate => Phosphatidate. Phosphatidate + CoA <=> 1-Acyl-sn-glycerol 3-phosphate + Acyl-CoA (R02241, EC 2.3.1.51). Catalysed by 1-acyl-sn-glycerol-3-phosphate acyltransferase: plsC (LPU83_3832).
  UDP-glucose => UDP-6-sulfoquinovose. UDP-glucose + Sulfite <=> UDP-6-sulfoquinovose + H2O (R05775, EC 3.13.1.1). Catalysed by UDP-sulfoquinovose synthase: sqdB (LPU83_3434).
  Glycerol => sn-Glycerol 3-phosphate. ATP + Glycerol <=> ADP + sn-Glycerol 3-phosphate (R00847, EC 2.7.1.30). Catalysed by glycerol kinase: glpK1 (LPU83_2060), glpK3 (LPU83_3023), glpK (LPU83_pLPU83c0741).
  Acyl phosphate + sn-Glycerol 3-phosphate => 1-Acyl-sn-glycerol 3-phosphate. Acyl phosphate + sn-Glycerol 3-phosphate <=> 1-Acyl-sn-glycerol 3-phosphate + Orthophosphate (R12241, EC 2.3.1.275). Catalysed by acyl phosphate:glycerol-3-phosphate acyltransferase: plsY (LPU83_1696).
  1,2-Diacyl-sn-glycerol => Phosphatidate. ATP + 1,2-Diacyl-sn-glycerol <=> ADP + Phosphatidate (R02240, EC 2.7.1.107). Catalysed by diacylglycerol kinase (ATP): dgkA (LPU83_2194).
  Digalactosyl-diacylglycerol => 1,2-Diacyl-3-beta-D-galactosyl-sn-glycerol. Digalactosyl-diacylglycerol + H2O <=> 1,2-Diacyl-3-beta-D-galactosyl-sn-glycerol + D-Galactose (R04470, EC 3.2.1.22). Catalysed by alpha-galactosidase: melA1 (LPU83_pLPU83d1843), melA3 (LPU83_pLPU83d1848).
  1,2-Diacyl-sn-glycerol => 1,2-Diacyl-3-alpha-D-glucosyl-sn-glycerol. UDP-glucose + 1,2-Diacyl-sn-glycerol <=> UDP + 1,2-Diacyl-3-alpha-D-glucosyl-sn-glycerol (R10850, EC 2.4.1.337). Catalysed by 1,2-diacylglycerol 3-alpha-glucosyltransferase/glucuronosyltransferase: LPU83_3001.
  Glycerone => Glycerone phosphate. Phosphoenolpyruvate + Glycerone <=> Pyruvate + Glycerone phosphate (R01012, EC 2.7.1.121). Catalysed by phosphoenolpyruvate---glycerone phosphotransferase subunit DhaK: dhaK1 (LPU83_pLPU83c0197), LPU83_pLPU83c0528; phosphoenolpyruvate---glycerone phosphotransferase subunit DhaL: dhaL (LPU83_pLPU83c0202), LPU83_pLPU83c0527; phosphoenolpyruvate---glycerone phosphotransferase subunit DhaM: LPU83_pLPU83c0201.
  D-Glyceraldehyde <=> D-Glycerate. D-Glyceraldehyde + NAD+ + H2O <=> D-Glycerate + NADH + H+ (R01752, EC 1.2.1.3). Catalysed by aldehyde dehydrogenase (NAD+): LPU83_pLPU83c0179, LPU83_pLPU83d0719, LPU83_pLPU83d0736, LPU83_pLPU83d1679.
  D-Glycerate => 2-Phospho-D-glycerate. D-Glycerate + ATP <=> 2-Phospho-D-glycerate + ADP (R08572, EC 2.7.1.165). Catalysed by glycerate 2-kinase: ttuD (LPU83_2049).
  Glycerol <=> D-Glyceraldehyde. Glycerol + NADP+ <=> D-Glyceraldehyde + NADPH + H+ (R01041, EC 1.1.1.2). Catalysed by alcohol dehydrogenase (NADP+): adh (LPU83_2651).
  Acyl-[acyl-carrier protein] => Acyl phosphate. Acyl-[acyl-carrier protein] + Orthophosphate <=> Acyl phosphate + Acyl-carrier protein (R12240, EC 2.3.1.274). Catalysed by phosphate acyltransferase: plsX (LPU83_1478).

This pathway is Glycerolipid metabolism - Rhizobium favelukesii.
KEGG pathway rhl00561
Class: Metabolism > Lipid metabolism
